Pentose and glucuronate interconversion in Bordetella genomosp. 7

Class: Carbohydrate metabolism. Proteins placed by automatic annotation (unreviewed entries).

Member: mannonate dehydratase (EC 4.2.1.8). Genes: CAL19_14760 (A0A261QWK1)
  D-mannonate = 2-dehydro-3-deoxy-D-gluconate + H2O [RHEA:20097]
